Protein homeostasis > ubiquitin-proteasome system > N-degron pathways
Oryza alta, MapMan bin assignment (PLAZA 5.0)

Identifier: 19.2.1
Parent bin: Protein homeostasis > ubiquitin-proteasome system
Child terms with annotated genes: Protein homeostasis > ubiquitin-proteasome system > N-degron pathways > Ac/N-degron pathway (9); Protein homeostasis > ubiquitin-proteasome system > N-degron pathways > Arg/N-degron pathway (32); Protein homeostasis > ubiquitin-proteasome system > N-degron pathways > Pro/N-degron pathway (21)

Protein homeostasis > ubiquitin-proteasome system > N-degron pathways > Ac/N-degron pathway (9):
GWHGAZTO023661, GWHGAZTO037309, GWHGAZTO039725, GWHGAZTO046281, GWHGAZTO046286, GWHGAZTO073845, GWHGAZTO086164, GWHGAZTO088533, GWHGAZTO093215

Protein homeostasis > ubiquitin-proteasome system > N-degron pathways > Arg/N-degron pathway (32):
GWHGAZTO003567, GWHGAZTO005151, GWHGAZTO015967, GWHGAZTO018043, GWHGAZTO019553, GWHGAZTO025792, GWHGAZTO025794, GWHGAZTO034599, GWHGAZTO035107, GWHGAZTO036479, GWHGAZTO039652, GWHGAZTO040880, GWHGAZTO041232, GWHGAZTO046611, GWHGAZTO049013, GWHGAZTO050763, GWHGAZTO051877, GWHGAZTO053274, GWHGAZTO053577, GWHGAZTO055939, GWHGAZTO067768, GWHGAZTO071229, GWHGAZTO075730, GWHGAZTO075737, GWHGAZTO083504,
GWHGAZTO084031, GWHGAZTO085378, GWHGAZTO088414, GWHGAZTO093466, GWHGAZTO095652, GWHGAZTO097227, GWHGAZTO098298

Protein homeostasis > ubiquitin-proteasome system > N-degron pathways > Pro/N-degron pathway (21):
GWHGAZTO001378 GWHGAZTO008772 GWHGAZTO008907 GWHGAZTO012855 GWHGAZTO012856 GWHGAZTO017827 GWHGAZTO019026 GWHGAZTO022970 GWHGAZTO032863 GWHGAZTO039481 GWHGAZTO040979 GWHGAZTO041252 GWHGAZTO053251 GWHGAZTO053498 GWHGAZTO061132 GWHGAZTO061255 GWHGAZTO064894 GWHGAZTO069457 GWHGAZTO070650 GWHGAZTO081895 GWHGAZTO088162
